L-proline degradation into L-glutamate in Scopus umbretta

Class: Amino-acid degradation. Proteins placed by automatic annotation (unreviewed entries).

Sub-pathway: L-glutamate from L-proline
Step 2 of 2: L-glutamate gamma-semialdehyde dehydrogenase (EC 1.2.1.88). Genes: Aldh4a1 (SCOUMB_R00369, A0A7L4IA35)
  L-glutamate 5-semialdehyde + NAD(+) + H2O = L-glutamate + NADH + 2 H(+) [RHEA:30235]
